DUMP biosynthesis in Halogranum gelatinilyticum

Class: Pyrimidine metabolism. Proteins placed by automatic annotation (unreviewed entries).

Sub-pathway: dUMP from dCTP (dUTP route)
Step 1 of 2: dCTP deaminase (EC 3.5.4.13). Genes: dcd (SAMN04487949_0779, A0A1G9QCY3)
  dCTP + H2O + H(+) = dUTP + NH4(+) [RHEA:22680]
